# Secondary metabolism > terpenoids > carotenoid biosynthesis > carotenes > carotenoid isomerase (CrtISO)

Organism: Brassica oleracea
Source: MapMan bin assignment (PLAZA 5.0)

Genes assigned to this bin (1):
- BolC8t52627H

Identifier: 9.1.6.1.7
Parent bin: Secondary metabolism > terpenoids > carotenoid biosynthesis > carotenes
